AGORA2 Staphylococcus epidermidis NIHLM039: Pentose and glucuronate interconversions
Organism: Staphylococcus epidermidis NIHLM039
9 reactions and 13 genes.

1. D-Arabinonate hydro-lyase (ABNTHL)
   D-Arabinonate <=> 2-Dehydro-3-deoxy-D-xylonate + Water  (cytosol)
   Genes: WP_002470438.1

2. L-arabinitol:NADP oxidoreductase (ABTOXy), EC 1.1.1.21
   L-arabinitol + Nicotinamide adenine dinucleotide phosphate <=> L-arabinose + proton + Nicotinamide adenine dinucleotide phosphate - reduced  (cytosol)
   Genes: HMPREF9985_RS04995

3. L-arabinose isomerase (ARAI), EC 5.3.1.4
   L-arabinose <=> L-Ribulose  (cytosol)
   Genes: HMPREF9985_RS01820 or manA or EQW00_RS03985

4. 2-dehydro-3-deoxygluconokinase (DDGLK), EC 2.7.1.178, 2.7.1.45
   2-Dehydro-3-deoxy-D-gluconate + ATP => 2-Dehydro-3-deoxy-D-gluconate 6-phosphate + ADP + proton  (cytosol)
   Genes: HMPREF9985_RS10320

5. D ribose aldose ketose isomerase (DRIBI)
   D-ribose <=> D-ribulose  (cytosol)
   Genes: HMPREF9985_RS07710 or WP_002470608.1

6. L-Galactono-1,4-lactone:oxygen 3-oxidoreductase (GLACOR)
   L-Galactono-1,4-lactone + O2 <=> L-ascorbate + Hydrogen peroxide + proton  (cytosol)
   Genes: WP_002489109.1

7. ATP:D-galacturonate 1-phosphotransferase (GLRNTPT)
   ATP + D-Galacturonate <=> ADP + D-Galacturonate 1-phosphate  (cytosol)
   Genes: udk

8. L-ribulose-5-phosphate 3-epimerase (RB5PE), EC 5.1.3.22, 5.-.-.-
   L-Ribulose 5-phosphate <=> L-Xylulose 5-phosphate  (cytosol)
   Genes: 979209.3.943_38.peg

9. xylose isomerase (XYLI1), EC 5.3.1.5
   aldehydo-D-xylose <=> D-xylulose  (cytosol)
   Genes: EQW00_RS09345 or HMPREF9985_RS05850